Pathway: D-Amino acid metabolism - Segatella oris
KEGG pathway poc00470
Organism: Segatella oris (Prokaryotes > Bacteria > Bacteroidota > Segatella)
Genes are placed on KEGG's reference pathway by orthology. The organism may not use every step.
Class: Metabolism > Metabolism of other amino acids

[Reactions]
L-Alanine <=> D-Alanine (R00401, EC 5.1.1.1). Catalysed by Alr-MurF fusion protein: alr (NCTC13071_02254).
D-Alanine => D-Alanyl-D-alanine. ATP + 2 D-Alanine <=> ADP + Orthophosphate + D-Alanyl-D-alanine (R01150, EC 6.3.2.4). Catalysed by D-alanine-D-alanine ligase: ddlA (NCTC13071_02543).
D-Glutamate => UDP-N-acetylmuramoyl-L-alanyl-D-glutamate. ATP + UDP-N-acetylmuramoyl-L-alanine + D-Glutamate <=> ADP + Orthophosphate + UDP-N-acetylmuramoyl-L-alanyl-D-glutamate (R02783, EC 6.3.2.9). Catalysed by UDP-N-acetylmuramoylalanine--D-glutamate ligase: murD (NCTC13071_02626).
L-Glutamate <=> D-Glutamate (R00260, EC 5.1.1.3). Catalysed by glutamate racemase: murI (NCTC13071_00851).
meso-2,6-Diaminoheptanedioate => L-Lysine. meso-2,6-Diaminoheptanedioate <=> L-Lysine + CO2 (R00451, EC 4.1.1.20). Catalysed by diaminopimelate decarboxylase: lysA (NCTC13071_01585).
